A KEGG organism pathway
Organism: Flaviflexus salsibiostraticola (Prokaryotes > Bacteria > Actinomycetota > Flaviflexus)
Genes are placed on KEGG's reference pathway by orthology. The organism may not use every step.

## Reaction sequence 1
1) Pyruvate + Thiamin diphosphate => 2-(alpha-Hydroxyethyl)thiamine diphosphate. Pyruvate + Thiamin diphosphate <=> 2-(alpha-Hydroxyethyl)thiamine diphosphate + CO2 (R00014, EC 1.2.4.1). Catalysed by pyruvate dehydrogenase E1 component: aceE (EJO69_00775).
2) 2-(alpha-Hydroxyethyl)thiamine diphosphate + Enzyme N6-(lipoyl)lysine <=> [Dihydrolipoyllysine-residue acetyltransferase] S-acetyldihydrolipoyllysine + Thiamin diphosphate (R03270, EC 1.2.4.1). Catalysed by pyruvate dehydrogenase E1 component: aceE.
3) [Dihydrolipoyllysine-residue acetyltransferase] S-acetyldihydrolipoyllysine <=> Acetyl-CoA + Enzyme N6-(dihydrolipoyl)lysine. Acetyl-CoA + Enzyme N6-(dihydrolipoyl)lysine <=> CoA + [Dihydrolipoyllysine-residue acetyltransferase] S-acetyldihydrolipoyllysine (R02569, EC 2.3.1.12). Catalysed by pyruvate dehydrogenase E2 component (dihydrolipoyllysine-residue acetyltransferase): sucB (EJO69_01130), EJO69_06505.
Alternative to steps 1-3: Pyruvate => Acetyl-CoA. Pyruvate + CoA + NAD+ <=> Acetyl-CoA + CO2 + NADH + H+ (R00209, EC 1.2.1.104). Catalysed by pyruvate dehydrogenase E1 component: aceE; dihydrolipoyl dehydrogenase: lpdA (EJO69_01135); pyruvate dehydrogenase E2 component (dihydrolipoyllysine-residue acetyltransferase): sucB, EJO69_06505.
4) Enzyme N6-(dihydrolipoyl)lysine <=> Enzyme N6-(lipoyl)lysine. Enzyme N6-(dihydrolipoyl)lysine + NAD+ <=> Enzyme N6-(lipoyl)lysine + NADH + H+ (R07618, EC 1.8.1.4). Catalysed by dihydrolipoyl dehydrogenase: lpdA.

## Reaction sequence 2
1) Acetyl-CoA <=> Acetyl phosphate. Acetyl-CoA + Orthophosphate <=> CoA + Acetyl phosphate (R00230, EC 2.3.1.8). Catalysed by phosphate acetyltransferase: EJO69_04780.
2) Acetyl phosphate <=> Acetate. ATP + Acetate <=> ADP + Acetyl phosphate (R00315, EC 2.7.2.1). Catalysed by acetate kinase: EJO69_04785.

## Reaction sequence 3
1) Phosphoenolpyruvate + CO2 => Oxaloacetate. Orthophosphate + Oxaloacetate <=> H2O + Phosphoenolpyruvate + CO2 (R00345, EC 4.1.1.31). Catalysed by phosphoenolpyruvate carboxylase: EJO69_09525.
2) Oxaloacetate <=> (S)-Malate. (S)-Malate + NAD+ <=> Oxaloacetate + NADH + H+ (R00342, EC 1.1.1.37). Catalysed by malate dehydrogenase: EJO69_04620.

## Further reactions
Pyruvate <=> Phosphoenolpyruvate. ATP + Pyruvate + Orthophosphate <=> AMP + Phosphoenolpyruvate + Diphosphate (R00206, EC 2.7.9.1). Catalysed by pyruvate, orthophosphate dikinase: EJO69_06855.
Phosphoenolpyruvate => Pyruvate. ATP + Pyruvate <=> ADP + Phosphoenolpyruvate (R00200, EC 2.7.1.40). Catalysed by pyruvate kinase: pyk (EJO69_03180).
Acetyl phosphate => Acetate. Acetyl phosphate + H2O <=> Acetate + Orthophosphate (R00317, EC 3.6.1.7). Catalysed by acylphosphatase: EJO69_04290.
Acetyl-CoA + Formate <=> Pyruvate. Acetyl-CoA + Formate <=> CoA + Pyruvate (R00212, EC 2.3.1.54). Catalysed by formate C-acetyltransferase: pflB (EJO69_05735).
Acetate <=> Acetyl adenylate. ATP + Acetate <=> Diphosphate + Acetyl adenylate (R00316, EC 6.2.1.1). Catalysed by acetyl-CoA synthetase: acs (EJO69_01905).
Acetyl adenylate <=> Acetyl-CoA. Acetyl adenylate + CoA <=> AMP + Acetyl-CoA (R00236, EC 6.2.1.1). Catalysed by acetyl-CoA synthetase: acs.
Acetyl-CoA => Acetoacetyl-CoA. 2 Acetyl-CoA <=> CoA + Acetoacetyl-CoA (R00238, EC 2.3.1.9). Catalysed by acetyl-CoA C-acetyltransferase: EJO69_08555.
(S)-Malate <=> Pyruvate. (S)-Malate + NAD+ <=> Pyruvate + CO2 + NADH + H+ (R00214, EC 1.1.1.38). Catalysed by malate dehydrogenase (oxaloacetate-decarboxylating): EJO69_11090.
Pyruvate => Acetate. Pyruvate + Ubiquinone + H2O <=> Acetate + Ubiquinol + CO2 (R03145, EC 1.2.5.1). Catalysed by pyruvate dehydrogenase (quinone): EJO69_10225.
Acetyl-CoA => Malonyl-CoA. ATP + Acetyl-CoA + HCO3- <=> ADP + Orthophosphate + Malonyl-CoA (R00742, EC 6.4.1.2). Catalysed by acetyl-CoA/propionyl-CoA/long-chain acyl-CoA carboxylase, biotin carboxylase, biotin carboxyl carrier protein: EJO69_07560.
Acetyl-CoA => alpha-Isopropylmalate. alpha-Isopropylmalate + CoA <=> Acetyl-CoA + 3-Methyl-2-oxobutanoic acid + H2O (R01213, EC 2.3.3.13). Catalysed by 2-isopropylmalate synthase: leuA (EJO69_03610), EJO69_05470.
Phosphoenolpyruvate => Pyruvate. Nucleoside triphosphate + Pyruvate <=> NDP + Phosphoenolpyruvate (R02320, EC 2.7.1.40). Catalysed by pyruvate kinase: pyk.
Oxaloacetate <=> Phosphoenolpyruvate. GTP + Oxaloacetate <=> GDP + Phosphoenolpyruvate + CO2 (R00431, EC 4.1.1.32). Catalysed by phosphoenolpyruvate carboxykinase (GTP): EJO69_07090.
Oxaloacetate <=> Phosphoenolpyruvate. ITP + Oxaloacetate <=> IDP + Phosphoenolpyruvate + CO2 (R00726, EC 4.1.1.32). Catalysed by phosphoenolpyruvate carboxykinase (GTP): EJO69_07090.
(S)-Malate <=> Fumarate. (S)-Malate <=> Fumarate + H2O (R01082, EC 4.2.1.2). Catalysed by fumarate hydratase, class II: EJO69_00120.
(S)-Lactate <=> Pyruvate. (S)-Lactate + NAD+ <=> Pyruvate + NADH + H+ (R00703, EC 1.1.1.27). Catalysed by L-lactate dehydrogenase: EJO69_07595.
(R)-S-Lactoylglutathione => (R)-Lactate. (R)-S-Lactoylglutathione + H2O <=> Glutathione + (R)-Lactate (R01736, EC 3.1.2.6). Catalysed by hydroxyacylglutathione hydrolase: EJO69_02005, EJO69_03825.

## Compounds on the reference map, across all species
Pyruvate; Acetyl-CoA; Acetate; Oxaloacetate; Succinate; Formate; Thiamin diphosphate; Phosphoenolpyruvate; Malonyl-CoA; Acetaldehyde; Fumarate; (S)-Malate; (S)-Lactate; Acetyl phosphate; (R)-Lactate; Acetoacetyl-CoA; (S)-Lactaldehyde; Ethanol; Methylglyoxal; (R)-Lactaldehyde; (R)-2-Hydroxybutane-1,2,4-tricarboxylate; (R)-2-Ethylmalate; alpha-Isopropylmalate; Acetylenedicarboxylate; (R)-S-Lactoylglutathione; 2-Hydroxyethylenedicarboxylate; 2-(alpha-Hydroxyethyl)thiamine diphosphate; Acetyl adenylate; 2-Propylmalate; Enzyme N6-(lipoyl)lysine; Enzyme N6-(dihydrolipoyl)lysine; [Dihydrolipoyllysine-residue acetyltransferase] S-acetyldihydrolipoyllysine

This pathway is Pyruvate metabolism - Flaviflexus salsibiostraticola.
KEGG pathway fsl00620
Class: Metabolism > Carbohydrate metabolism

## Modules complete in this genome
Phosphate acetyltransferase-acetate kinase pathway, acetyl-CoA => acetate (M00579)
CAM (Crassulacean acid metabolism), dark (M00168)
Pyruvate oxidation, pyruvate => acetyl-CoA (M00307)

## Related pathways
Glycolysis / Gluconeogenesis; Citrate cycle (TCA cycle); Fatty acid biosynthesis; Alanine, aspartate and glutamate metabolism; Glycine, serine and threonine metabolism; Valine, leucine and isoleucine biosynthesis; Lysine biosynthesis; Glyoxylate and dicarboxylate metabolism; Propanoate metabolism; Butanoate metabolism; Nicotinate and nicotinamide metabolism
